NAD biosynthesis in Candidatus Brocadia pituitae

Genome GCA_017347445.1 (Planctomycetota); 7 of 9 orthologous groups present.

- NadB, Aspartate oxidase (COG0029; EC 1.4.3.16): BPIT_06950 (BBO16403.1, 547 aa)
- NadA, Quinolinate synthase (COG0379; EC 2.5.1.72): BPIT_22480 (BBO17956.1, 301 aa)
- NadC, Nicotinate-nucleotide pyrophosphorylase (COG0157; EC 2.4.2.19): BPIT_31130 (BBO18821.1, 302 aa)
- PncB, Nicotinate phosphoribosyltransferase (COG1488; EC 6.3.4.21): BPIT_04370 (BBO16145.1, 458 aa)
- NadD, Nicotinate mononucleotide adenylyltransferase (COG1057; EC 2.7.7.18): BPIT_09610 (BBO16669.1, 214 aa)
- NadE, NAD+ synthase (COG0171; EC 6.3.1.5): BPIT_00940 (BBO15802.1, 546 aa)
- PncC, Nicotinamide mononucleotide deamidase (COG1546; EC 3.5.1.42): BPIT_09660 (BBO16674.1, 415 aa)
Not found in this genome: NadR (COG1056), NadR3 (COG3172)
